Pathway: Alanine, aspartate and glutamate metabolism - Paraburkholderia sp. SOS3
KEGG pathway para00250
Organism: Paraburkholderia sp. SOS3 (Prokaryotes > Bacteria > Betaproteobacteria > Paraburkholderia)
Projected from a reference pathway through KEGG orthologs, so not all of it need apply to this organism.
Only part of this genome's gene assignments is listed here.
Class: Metabolism > Amino acid metabolism

## GABA (gamma-Aminobutyrate) shunt (module M00027, complete in this genome)
(1) L-Glutamate => 4-Aminobutanoate. L-Glutamate <=> 4-Aminobutanoate + CO2 (R00261, EC 4.1.1.15). Catalysed by glutamate decarboxylase: BTO02_29835.
(2) 4-Aminobutanoate <=> Succinate semialdehyde. 4-Aminobutanoate + 2-Oxoglutarate <=> Succinate semialdehyde + L-Glutamate (R01648, EC 2.6.1.19). Catalysed by 4-aminobutyrate aminotransferase: BTO02_29085.
(3) Succinate semialdehyde => Succinate. Succinate semialdehyde + NAD+ + H2O <=> Succinate + NADH + H+ (R00713, EC 1.2.1.16). Catalysed by succinate-semialdehyde dehydrogenase / glutarate-semialdehyde dehydrogenase: gabD (BTO02_10155), BTO02_11480, BTO02_25070. Alternatively: Succinate semialdehyde + NADP+ + H2O <=> Succinate + NADPH + H+ (R00714, EC 1.2.1.16, 1.2.1.79). Catalysed by succinate-semialdehyde dehydrogenase / glutarate-semialdehyde dehydrogenase: gabD, BTO02_11480, BTO02_25070.

## Further reactions
  L-Glutamate <=> Ammonia + 2-Oxoglutarate. L-Glutamate + NAD+ + H2O <=> 2-Oxoglutarate + Ammonia + NADH + H+ (R00243, EC 1.4.1.2, 1.4.1.3). Catalysed by glutamate dehydrogenase (NAD(P)+): BTO02_17815; glutamate dehydrogenase: BTO02_32370.
  L-Glutamate <=> Ammonia + 2-Oxoglutarate. L-Glutamate + NADP+ + H2O <=> 2-Oxoglutarate + Ammonia + NADPH + H+ (R00248, EC 1.4.1.13, 1.4.1.3). Catalysed by glutamate dehydrogenase (NAD(P)+): BTO02_17815; glutamate synthase (NADPH) large chain: BTO02_18885; glutamate synthase (NADPH) small chain: gltD (BTO02_18880).
  L-Glutamine + 2-Oxoglutarate => L-Glutamate. 2 L-Glutamate + NADP+ <=> L-Glutamine + 2-Oxoglutarate + NADPH + H+ (R00114, EC 1.4.1.13). Catalysed by glutamate synthase (NADPH) large chain: BTO02_18885; glutamate synthase (NADPH) small chain: gltD.
  L-Glutamate => L-Glutamine. ATP + L-Glutamate + Ammonia <=> ADP + Orthophosphate + L-Glutamine (R00253, EC 6.3.1.2). Catalysed by glutamine synthetase: BTO02_08905, BTO02_29025, BTO02_32005.
  L-Glutamine => Ammonia + L-Glutamate. L-Glutamine + H2O <=> L-Glutamate + Ammonia (R00256, EC 3.5.1.2, 6.3.5.5). Catalysed by glutaminase: BTO02_29020; carbamoyl-phosphate synthase large subunit: BTO02_15010; carbamoyl-phosphate synthase small subunit: BTO02_15015.
  L-Glutamine => Carbamoyl phosphate. 2 ATP + L-Glutamine + HCO3- + H2O <=> 2 ADP + Orthophosphate + L-Glutamate + Carbamoyl phosphate (R00575, EC 6.3.5.5). Catalysed by carbamoyl-phosphate synthase large subunit: BTO02_15010; carbamoyl-phosphate synthase small subunit: BTO02_15015.
  L-Glutamine => D-Glucosamine 6-phosphate. L-Glutamine + D-Fructose 6-phosphate <=> L-Glutamate + D-Glucosamine 6-phosphate (R00768, EC 2.6.1.16). Catalysed by glutamine---fructose-6-phosphate transaminase (isomerizing): BTO02_02545, BTO02_16455, BTO02_19615, BTO02_24470.
  L-Glutamine => 5-Phosphoribosylamine. 5-Phosphoribosylamine + Diphosphate + L-Glutamate <=> L-Glutamine + 5-Phospho-alpha-D-ribose 1-diphosphate + H2O (R01072, EC 2.4.2.14). Catalysed by amidophosphoribosyltransferase: BTO02_20450.
  (S)-1-Pyrroline-5-carboxylate <=> L-Glutamate. (S)-1-Pyrroline-5-carboxylate + NAD+ + 2 H2O <=> L-Glutamate + NADH + H+ (R00707, EC 1.2.1.88). Catalysed by RHH-type transcriptional regulator, proline utilization regulon repressor / proline dehydrogenase / delta 1-pyrroline-5-carboxylate dehydrogenase: putA (BTO02_00440).
  (S)-1-Pyrroline-5-carboxylate <=> L-Glutamate. (S)-1-Pyrroline-5-carboxylate + NADP+ + 2 H2O <=> L-Glutamate + NADPH + H+ (R00708, EC 1.2.1.88). Catalysed by RHH-type transcriptional regulator, proline utilization regulon repressor / proline dehydrogenase / delta 1-pyrroline-5-carboxylate dehydrogenase: putA.
  L-Alanine <=> Pyruvate. L-Alanine + 2-Oxoglutarate <=> Pyruvate + L-Glutamate (R00258, EC 2.6.1.2). Catalysed by alanine-synthesizing transaminase: BTO02_12710.
  L-Alanine => Pyruvate. L-Alanine + Glyoxylate <=> Pyruvate + Glycine (R00369, EC 2.6.1.44). Catalysed by alanine-glyoxylate transaminase / serine-glyoxylate transaminase / serine-pyruvate transaminase: BTO02_16970, BTO02_22615, BTO02_24325.
  L-Aspartate => Oxaloacetate. L-Aspartate + H2O + Oxygen <=> Oxaloacetate + Ammonia + Hydrogen peroxide (R00357, EC 1.4.3.16). Catalysed by L-aspartate oxidase: BTO02_04135.
  L-Aspartate => L-Alanine. L-Aspartate <=> L-Alanine + CO2 (R00397, EC 4.1.1.12). Catalysed by aspartate 4-decarboxylase: BTO02_16975.
  L-Asparagine => L-Aspartate. L-Asparagine + H2O <=> L-Aspartate + Ammonia (R00485, EC 3.5.1.1). Catalysed by L-asparaginase: BTO02_12850; L-asparaginase / beta-aspartyl-peptidase: BTO02_25360.
  L-Aspartate <=> D-Aspartate (R00491, EC 5.1.1.13). Catalysed by aspartate racemase: BTO02_22765, BTO02_31915.
  L-Aspartate <=> L-Asparagine. ATP + L-Aspartate + L-Glutamine + H2O <=> AMP + Diphosphate + L-Asparagine + L-Glutamate (R00578, EC 6.3.5.4). Catalysed by asparagine synthase (glutamine-hydrolysing): BTO02_05035, BTO02_06680.
  L-Aspartate => N6-(1,2-Dicarboxyethyl)-AMP. GTP + IMP + L-Aspartate <=> GDP + Orthophosphate + N6-(1,2-Dicarboxyethyl)-AMP (R01135, EC 6.3.4.4). Catalysed by adenylosuccinate synthase: BTO02_09315.
  N6-(1,2-Dicarboxyethyl)-AMP => Fumarate. N6-(1,2-Dicarboxyethyl)-AMP <=> Fumarate + AMP (R01083, EC 4.3.2.2). Catalysed by adenylosuccinate lyase: BTO02_17825.
  L-Aspartate => N-Carbamoyl-L-aspartate. Carbamoyl phosphate + L-Aspartate <=> Orthophosphate + N-Carbamoyl-L-aspartate (R01397, EC 2.1.3.2). Catalysed by aspartate carbamoyltransferase catalytic subunit: BTO02_06910, BTO02_27550.
  L-Aspartate => N-(L-Arginino)succinate. ATP + L-Citrulline + L-Aspartate <=> AMP + Diphosphate + N-(L-Arginino)succinate (R01954, EC 6.3.4.5). Catalysed by argininosuccinate synthase: BTO02_03850.
  N-(L-Arginino)succinate => Fumarate. N-(L-Arginino)succinate <=> Fumarate + L-Arginine (R01086, EC 4.3.2.1). Catalysed by argininosuccinate lyase: BTO02_07830.

## Modules complete in this genome
  GABA (gamma-Aminobutyrate) shunt (M00027)
